L-methionine biosynthesis via de novo pathway in [Clostridium] hylemonae DSM 15053

Class: Amino-acid biosynthesis. Proteins placed by automatic annotation (unreviewed entries).

Sub-pathway: L-homoserine from L-aspartate
Step 1 of 3: aspartate kinase (EC 2.7.2.4). Genes: CLOHYLEM_04934 (C0BYP5)
  L-aspartate + ATP = 4-phospho-L-aspartate + ADP [RHEA:23776]
Step 3 of 3: homoserine dehydrogenase (EC 1.1.1.3). Genes: CLOHYLEM_04706 (C0BY19), CLOHYLEM_04936 (C0BYP7)
  L-homoserine + NADP(+) = L-aspartate 4-semialdehyde + NADPH + H(+) [RHEA:15761]

Sub-pathway: L-methionine from L-homocysteine (MetH route)
Step 1 of 1: methionine synthase (EC 2.1.1.13). Genes: CLOHYLEM_06747 (C0C3T5)
  (6S)-5-methyl-5,6,7,8-tetrahydrofolate + L-homocysteine = (6S)-5,6,7,8-tetrahydrofolate + L-methionine [RHEA:11172]

Sub-pathway: O-acetyl-L-homoserine from L-homoserine
Step 1 of 1: homoserine O-acetyltransferase (EC 2.3.1.31). Genes: metA (CLOHYLEM_04345, C0BX11)
  L-homoserine + acetyl-CoA = O-acetyl-L-homoserine + CoA [RHEA:13701]

Not placed at a step:
Other members. Genes: asd (CLOHYLEM_04193, C0BWL0)
